# Bacterial secretion system - Streptomyces pluripotens
KEGG pathway splu03070
Organism: Streptomyces pluripotens (Prokaryotes > Bacteria > Actinomycetota > Streptomyces)
Projected from a reference pathway through KEGG orthologs, so not all of it need apply to this organism.
Class: Environmental Information Processing > Membrane transport

[Genes]
- LK06_001410: flagellar hook-length control protein FliK [K03072]
- LK06_004275: protein translocase subunit SecD [K03072]
- LK06_004270: protein translocase subunit SecF [K03074]
- LK06_012435: preprotein translocase subunit SecE [K03073]
- LK06_006595: preprotein translocase subunit SecG [K03075]
- LK06_012180: preprotein translocase subunit SecY [K03076]
- LK06_004280: preprotein translocase subunit YajC [K03210]
- LK06_011030: hypothetical protein [K03217]
- LK06_015825: membrane protein insertase YidC [K03217]
- LK06_011700: preprotein translocase subunit SecA [K03070; EC 7.4.2.8]
- LK06_024275: signal recognition particle-docking protein FtsY [K03110]
- LK06_024305: signal recognition particle protein [K03106; EC 3.6.5.4]
- LK06_004960: twin-arginine translocase TatA/TatE family subunit [K03116]
- LK06_021970: Sec-independent protein translocase TatB [K03117]
- LK06_004955: twin-arginine translocase subunit TatC [K03118]
- LK06_022945: type VI secretion protein [K03205; EC 7.4.2.8]
